# Vesicle trafficking > post-Golgi trafficking > target membrane fusion > membrane fusion complexes > Qbc-type SNARE components

Organism: Chara braunii
Source: MapMan bin assignment (PLAZA 5.0)

Vesicle trafficking > post-Golgi trafficking > target membrane fusion > membrane fusion complexes > Qbc-type SNARE components > SNAP25-group component (1):
CBR_g23064

Identifier: 22.3.5.1.3
Parent bin: Vesicle trafficking > post-Golgi trafficking > target membrane fusion > membrane fusion complexes
Child terms with annotated genes: Vesicle trafficking > post-Golgi trafficking > target membrane fusion > membrane fusion complexes > Qbc-type SNARE components > SNAP25-group component (1)
